RNA biosynthesis > RNA polymerase I-dependent transcription
Solanum lycopersicum, MapMan bin assignment (MapMan store resource 539)

Identifier: 15.2
Parent bin: RNA biosynthesis
Child terms with annotated genes: RNA biosynthesis > RNA polymerase I-dependent transcription > basal transcription factor (TFIa/RRN3) (1); RNA biosynthesis > RNA polymerase I-dependent transcription > transcription initiation factor (BRP1) (1); RNA biosynthesis > RNA polymerase I-dependent transcription > transcription initiation factor (CCG/MEE12) (2); RNA biosynthesis > RNA polymerase I-dependent transcription > regulatory protein (CBP) of CCG/MEE12 activity (1); RNA biosynthesis > RNA polymerase I-dependent transcription > TFIf basal transcription factor heterodimer (3); RNA biosynthesis > RNA polymerase I-dependent transcription > transcription termination factor (TTF1) (3)

RNA biosynthesis > RNA polymerase I-dependent transcription > basal transcription factor (TFIa/RRN3) (1):
- LOC101266087 (uncharacterized LOC101266087)

RNA biosynthesis > RNA polymerase I-dependent transcription > transcription initiation factor (BRP1) (1):
LOC101254048

RNA biosynthesis > RNA polymerase I-dependent transcription > transcription initiation factor (CCG/MEE12) (2):
LOC101263451, LOC101254759

RNA biosynthesis > RNA polymerase I-dependent transcription > regulatory protein (CBP) of CCG/MEE12 activity (1):
- Solyc01g108910

RNA biosynthesis > RNA polymerase I-dependent transcription > TFIf basal transcription factor heterodimer (3):
LOC101254123, LOC101260666, Solyc06g053330

RNA biosynthesis > RNA polymerase I-dependent transcription > transcription termination factor (TTF1) (3):
Solyc03g019800, LOC101245867, Solyc08g007300
